Protein lipoylation via endogenous pathway in Polymorphum gilvum SL003B-26A1

Class: Protein modification. Proteins placed by automatic annotation (unreviewed entries).

Sub-pathway: protein N(6)-(lipoyl)lysine from octanoyl-[acyl-carrier-protein]
Step 1 of 2: lipoyl(octanoyl) transferase (EC 2.3.1.181). Genes: lipB (SL003B_1797, F2IUZ5)
  octanoyl-[ACP] + L-lysyl-[protein] = N(6)-octanoyl-L-lysyl-[protein] + holo-[ACP] + H(+) [RHEA:17665]
Step 2 of 2: lipoyl synthase (EC 2.8.1.8). Genes: lipA (SL003B_2315, F2J0Q4)
  [[Fe-S] cluster scaffold protein carrying a second [4Fe-4S](2+) cluster] + N(6)-octanoyl-L-lysyl-[protein] + 2 oxidized [2Fe-2S]-[ferredoxin] + 2 S-adenosyl-L-methionine + 4 H(+) = [[Fe-S] cluster scaffold protein] + N(6)-[(R)-dihydrolipoyl]-L-lysyl-[protein] + 4 Fe(3+) + 2 hydrogen sulfide + 2 5'-deoxyadenosine + 2 L-methionine + 2 reduced [2Fe-2S]-[ferredoxin] [RHEA:16585]
